# Retinol metabolism - Homarus americanus (American lobster)
KEGG pathway hame00830
Organism: Homarus americanus (American lobster) (Eukaryotes > Animals > other Arthropods > Crustaceans)
Projected from a reference pathway through KEGG orthologs, so not all of it need apply to this organism.
Class: Metabolism > Metabolism of cofactors and vitamins

## Reactions
beta-Carotene => Retinal. beta-Carotene + Oxygen <=> 2 Retinal (R00032, EC 1.13.11.63). Catalysed by beta-carotene 15,15'-dioxygenase: 121860386.
Retinoate => all-trans-Retinoyl-beta-glucuronide. Retinoate + UDP-glucuronate <=> all-trans-Retinoyl-beta-glucuronide + UDP (R02902, EC 2.4.1.17). Catalysed by glucuronosyltransferase: 121856452, 121857483, 121858207, 121859298, 121866129, 121867542, 121871301, 121873672, 121873673, 121873674.
Retinoate => all-trans-18-Hydroxyretinoic acid. Retinoate + [Reduced NADPH---hemoprotein reductase] + Oxygen <=> all-trans-18-Hydroxyretinoic acid + [Oxidized NADPH---hemoprotein reductase] + H2O (R08390, EC 1.14.14.1). Catalysed by cytochrome P450 family 2 subfamily B: 121875618; cytochrome P450 family 3 subfamily A: 121854946, 121855268, 121863787, 121871947, 121878761.
Retinoate => all-trans-5,6-Epoxyretinoic acid. Retinoate + NADPH + H+ + Oxygen <=> all-trans-5,6-Epoxyretinoic acid + NADP+ + H2O (R08391, EC 1.14.14.1). Catalysed by cytochrome P450 family 2 subfamily B: 121875618; cytochrome P450 family 3 subfamily A: 121854946, 121855268, 121863787, 121871947, 121878761.
Retinoate => all-trans-4-Hydroxyretinoic acid. Retinoate + [Reduced NADPH---hemoprotein reductase] + Oxygen <=> all-trans-4-Hydroxyretinoic acid + [Oxidized NADPH---hemoprotein reductase] + H2O (R08392, EC 1.14.14.1). Catalysed by cytochrome P450 family 2 subfamily B: 121875618; cytochrome P450 family 3 subfamily A: 121854946, 121855268, 121863787, 121871947, 121878761.
11-cis-Retinol => 11-cis-Retinyl palmitate. Palmitoyl-CoA + 11-cis-Retinol <=> CoA + 11-cis-Retinyl palmitate (R08381, EC 2.3.1.76). Catalysed by diacylglycerol O-acyltransferase 1: mdy (121872706).
11-cis-Retinal <=> 11-cis-Retinol. 11-cis-Retinol + NADP+ <=> 11-cis-Retinal + NADPH + H+ (R08380, EC 1.1.1.-). Catalysed by retinol dehydrogenase 11: 121859738.
9-cis-Retinol <=> 9-cis-Retinal. 9-cis-Retinol + NADP+ <=> 9-cis-Retinal + NADPH + H+ (R08383, EC 1.1.1.-). Catalysed by dehydrogenase/reductase SDR family member 4: 121856044; retinol dehydrogenase 11: 121859738; retinol dehydrogenase 12: 121853212, 121856096, 121876816.
Retinol <=> Retinal. Retinol + NAD+ <=> Retinal + NADH + H+ (R02124, EC 1.1.1.1, 1.1.1.105). Catalysed by S-(hydroxymethyl)glutathione dehydrogenase / alcohol dehydrogenase: Fdh (121857888); all-trans-retinol dehydrogenase (NAD+): 121856527, 121872278, 121872279, 121872281, 121876830, 121880153.
Retinol => Retinyl ester. Acyl-CoA + Retinol <=> CoA + Retinyl ester (R02366, EC 2.3.1.76). Catalysed by diacylglycerol O-acyltransferase 1: mdy.
Retinol <=> Retinyl palmitate. Palmitoyl-CoA + Retinol <=> CoA + Retinyl palmitate (R02367, EC 2.3.1.76). Catalysed by diacylglycerol O-acyltransferase 1: mdy.
Retinol => all-trans-13,14-Dihydroretinol. all-trans-13,14-Dihydroretinol + Acceptor <=> Retinol + Reduced acceptor (R07163, EC 1.3.99.23). Catalysed by all-trans-retinol 13,14-reductase: 121870663.
Retinol <=> Retinal. Retinol + NADP+ <=> Retinal + NADPH + H+ (R08379, EC 1.1.1.300). Catalysed by dehydrogenase/reductase SDR family member 4: 121856044; retinol dehydrogenase 11: 121859738; retinol dehydrogenase 12: 121853212, 121856096, 121876816; retinol dehydrogenase 13: 121859597.

## Compounds on the reference map, across all species
Retinal; Retinol; Retinoate; Rhodopsin; 11-cis-Retinol; Retinyl ester; beta-Carotene; 11-cis-Retinal; Retinyl palmitate; 11-cis-Retinyl palmitate; Bathorhodopsin; Lumirhodopsin; Metarhodopsin; Iodopsin; all-trans-Retinoyl-beta-glucuronide; all-trans-13,14-Dihydroretinol; 9-cis-Retinoic acid; all-trans-4-Hydroxyretinoic acid; all-trans-4-Oxoretinoic acid; all-trans-18-Hydroxyretinoic acid; all-trans-5,6-Epoxyretinoic acid; 9-cis-Retinal; 9-cis-Retinol; 4-Oxoretinol; all-trans-3,4-Didehydroretinol
